One subsystem of Gut microbiome atlas model msp_0587, a genome-scale metabolic model of unclassified Fusobacterium (metagenomic species pangenome msp_0587): 9 reactions.
The model file names no subsystems; reactions are grouped by the subsystem or pathway that their identifiers have in BiGG, VMH, KEGG or MetaCyc, so a group may be only a fragment of its pathway.

1. N-Formylanthranilate amidohydrolase, EC 3.5.1.9
   H2O + Formylanthranilate <=> Formate + H+ + Anthranilate  (cytosol)

2. N-Formyl-L-kynurenine amidohydrolase, EC 3.5.1.9
   H2O + N-Formylkynurenine <=> Formate + H+ + L-Kynurenine  (cytosol)

3. Aryl-formylamine amidohydrolase, EC 3.5.1.9
   H2O + 5-Hydroxy-N-formylkynurenine <=> Formate + H+ + 5-Hydroxykynurenine  (cytosol)

4. L-Kynurenine:2-oxoglutarate aminotransferase, EC 2.6.1.7
   2-Oxoglutarate + L-Kynurenine <=> L-Glutamate + 4-(2-Aminophenyl)-2,4-dioxobutanoate  (cytosol)

5. 3-Hydroxy-L-kynurenine:2-oxoglutarate aminotransferase, EC 2.6.1.7
   2-Oxoglutarate + 3-Hydroxy-L-kynurenine <=> L-Glutamate + 4-(2-Amino-3-hydroxyphenyl)-2,4-dioxobutanoate  (cytosol)

6. Indole-3-acetaldehyde:NAD+ oxidoreductase, EC 1.2.1.3
   H2O + NAD + Indoleacetaldehyde => NADH + 2 H+ + Indoleacetate  (cytosol)

7. 3-Indoleacetonitrile aminohydrolase, EC 3.5.5.1
   2 H2O + 3-Indoleacetonitrile <=> NH3 + Indoleacetate  (cytosol)

8. Indole-3-acetamide amidohydrolase, EC 3.5.1.4
   H2O + Indole-3-acetamide => NH3 + Indoleacetate  (cytosol)

9. 5-Hydroxyindoleacetaldehyde:NAD+ oxidoreductase, EC 1.2.1.3
   H2O + NAD + 5-Hydroxyindoleacetaldehyde => NADH + 2 H+ + 5-Hydroxyindoleacetate  (cytosol)

Subsystem: Tryptophan metabolism